A KEGG organism pathway
Organism: Streptococcus parauberis (Prokaryotes > Bacteria > Bacilli > Streptococcus)
Genes are placed on KEGG's reference pathway by orthology. The organism may not use every step.

Genes
STP_0468: enolase [K01689; EC 4.2.1.11]
STP_1470: polyribonucleotide nucleotidyltransferase [K00962; EC 2.7.7.8]
rnr (STP_0328): exoribonuclease R [K12573; EC 3.1.13.1]
STP_1085: DEAD box helicase family protein [K05592; EC 5.6.2.7]
STP_1245: phosphohydrolase [K18682; EC 3.1.-.-]
STP_0958: metallo-beta-lactamase superfamily protein [K12574; EC 3.1.-.-]
STP_1651: metallo-beta-lactamase superfamily protein [K12574; EC 3.1.-.-]
pfk (STP_0833): 6-phosphofructokinase [K00850; EC 2.7.1.11]
dnaK (STP_0200): Molecular chaperone [K04043]
STP_1756: 60 kDa chaperonin [K04077; EC 5.6.1.7]
ppk (STP_1474): polyphosphate kinase [K00937; EC 2.7.4.1]

The pathway described above: RNA degradation - Streptococcus parauberis
KEGG pathway stk03018
Class: Genetic Information Processing > Folding, sorting and degradation

The correct processing, quality control and turnover of cellular RNA molecules are critical to many aspects in the expression of genetic information. In eukaryotes, two major pathways of mRNA decay exist and both pathways are initiated by poly(A) shortening of the mRNA. In the 5' to 3' pathway, this is followed by decapping which then permits the 5' to 3' exonucleolytic degradation of transcripts. In the 3' to 5' pathway, the exosome, a large multisubunit complex, plays a key role. The exosome exists in archaeal cells, too. In bacteria, endoribonuclease E, a key enzyme involved in RNA decay and processing, organizes a protein complex called degradosome. RNase E or R interacts with the phosphate-dependent exoribonuclease polynucleotide phosphorylase, DEAD-box helicases, and additional factors in the RNA-degrading complex.
